Pathway: Carotenoid biosynthesis - Brucella pseudintermedia
KEGG pathway bpsn00906
Organism: Brucella pseudintermedia (Prokaryotes > Bacteria > Alphaproteobacteria > Brucella)
Derived from the reference map by orthology, which does not show that the pathway is active here.
Class: Metabolism > Metabolism of terpenoids and polyketides

Reactions
* Geranylgeranyl diphosphate => Prephytoene diphosphate. 2 Geranylgeranyl diphosphate <=> Diphosphate + Prephytoene diphosphate (R02065, EC 2.5.1.32). Catalysed by 15-cis-phytoene synthase: NIK97_02185.
* Prephytoene diphosphate => 15-cis-Phytoene. Prephytoene diphosphate <=> Diphosphate + 15-cis-Phytoene (R04218, EC 2.5.1.32). Catalysed by 15-cis-phytoene synthase: NIK97_02185.
* Prephytoene diphosphate => 15-cis-Phytoene. Prephytoene diphosphate <=> all-trans-Phytoene + Diphosphate (R07270, EC 2.5.1.32). Catalysed by 15-cis-phytoene synthase: NIK97_02185.
